Myo-inositol degradation into D-glucuronate in Vanilla planifolia

Class: Polyol metabolism. Proteins placed by automatic annotation (unreviewed entries).

Sub-pathway: D-glucuronate from myo-inositol
Step 1 of 1: inositol oxygenase (EC 1.13.99.1). Genes: HPP92_002890 (A0A835RU69), HPP92_002821 (A0A835VID1), HPP92_002879 (A0A835VID3)
  myo-inositol + O2 = D-glucuronate + H2O + H(+) [RHEA:23696]
